Organism: Acetobacter pasteurianus NBRC 3278. Proteins placed by automatic annotation (unreviewed entries).

Sub-pathway: GMP from XMP (L-Gln route)
Step 1 of 1: GMP synthase (glutamine-hydrolyzing) (EC 6.3.5.2). Genes: guaA (NBRC3278_2120, A0A401X5L1)
  XMP + L-glutamine + ATP + H2O = GMP + L-glutamate + AMP + diphosphate + 2 H(+) [RHEA:11680]

Pathway: GMP biosynthesis (purine metabolism) in Acetobacter pasteurianus NBRC 3278.
